One subsystem of AGORA2 Actinomyces viscosus C505, a genome-scale metabolic model of Actinomyces viscosus C505, version 2.01: 10 reactions and 8 genes.

1. 5aizc decarboxylase, EC 4.1.1.21
   5-amino-1-(5-phospho-D-ribosyl)imidazole-4-carboxylate + proton → 5-amino-1-(5-phospho-D-ribosyl)imidazole + Carbon dioxide  (cytosol)
   Genes: (g.2332.peg.2425 and g.2332.peg.2191) or g.2332.peg.2191 or g.2332.peg.2425
   MetaNetX MNXR81638

2. Adenosine Deaminase, EC 3.5.4.4
   Adenosine + Water + proton → Inosine + Ammonium  (cytosol)
   Genes: g.2332.peg.1231
   Rhea 24411; KEGG R01560; MetaNetX MNXR95432

3. Purine-Nucleoside Phosphorylase (Inosine), EC 2.4.2.1, 2.4.2.15
   Inosine + hydrogenphosphate ⇌ Hypoxanthine + alpha-D-Ribose 1-phosphate  (cytosol)
   Genes: g.2332.peg.1593 or g.2332.peg.37 or g.2332.peg.1402
   Rhea 27649; KEGG R01863; MetaNetX MNXR103347

4. Purine-Nucleoside Phosphorylase (Deoxyinosine), EC 2.4.2.1, 2.4.2.4
   Deoxyinosine + hydrogenphosphate ⇌ 2-Deoxy-D-ribose 1-phosphate + Hypoxanthine  (cytosol)
   Genes: g.2332.peg.1402 or g.2332.peg.37 or g.2332.peg.1593
   Rhea 27753; KEGG R02748; MetaNetX MNXR103348

5. Purine-Nucleoside Phosphorylase (Deoxyadenosine), EC 2.4.2.1
   2-deoxyadenosine + hydrogenphosphate ⇌ 2-Deoxy-D-ribose 1-phosphate + Adenine  (cytosol)
   Genes: g.2332.peg.1402 or g.2332.peg.37 or g.2332.peg.1593
   Rhea 27745; KEGG R02557; MetaNetX MNXR103344

6. Purine-Nucleoside Phosphorylase (Deoxyguanosine), EC 2.4.2.1, 2.4.2.4
   Deoxyguanosine + hydrogenphosphate ⇌ 2-Deoxy-D-ribose 1-phosphate + Guanine  (cytosol)
   Genes: g.2332.peg.37 or g.2332.peg.1402 or g.2332.peg.1593
   Rhea 27741; KEGG R01969; MetaNetX MNXR103346

7. Guanine Deaminase, EC 3.5.4.3
   Guanine + Water + proton → Ammonium + Xanthine  (cytosol)
   Genes: g.2332.peg.1231
   Rhea 14668; KEGG R01676; MetaNetX MNXR100464

8. Xanthine phosphoribosyltransferase, reversible, EC 2.4.2.22, 2.4.2.8
   Diphosphate + Xanthosine 5-phosphate ⇌ 5-Phospho-alpha-D-ribose 1-diphosphate + Xanthine  (cytosol)
   Genes: g.2332.peg.1673
   MetaNetX MNXR70076

9. Purine-Nucleoside Phosphorylase (Guanosine), EC 2.4.2.1, 2.4.2.15
   Guanosine + hydrogenphosphate ⇌ Guanine + alpha-D-Ribose 1-phosphate  (cytosol)
   Genes: g.2332.peg.1593 or g.2332.peg.37 or g.2332.peg.1402
   Rhea 13236; KEGG R02147; MetaNetX MNXR103345

10. 5-Nucleotidase (IMP), EC 3.1.3.5, 3.1.3.99
   Water + IMP → Inosine + hydrogenphosphate  (cytosol)
   Genes: g.2332.peg.2496
   Rhea 27721; KEGG R01126; MetaNetX MNXR102030

Subsystem: Purine catabolism